Ribosome 30S subunit in Paracrocinitomix mangrovi GM2-3-6-6

Genome GCF_019740355.2 (Bacteroidota); 21 of 21 orthologous groups present.

- RpsA, Ribosomal protein S1 (COG0539): K6119_RS03895 (WP_221835549.1, 684 aa)
- RpsB, Ribosomal protein S2 (COG0052): K6119_RS07705 (WP_221837704.1, 254 aa)
- RpsC, Ribosomal protein S3 (COG0092): K6119_RS06570 (WP_221837028.1, 237 aa)
- RpsD, Ribosomal protein S4 or related protein (COG0522): K6119_RS06475 (WP_221836961.1, 201 aa)
- RpsE, Ribosomal protein S5 (COG0098): K6119_RS06515 (WP_221837001.1, 169 aa)
- RpsF, Ribosomal protein S6 (COG0360): K6119_RS01095 (WP_221834403.1, 120 aa)
- RpsG, Ribosomal protein S7 (COG0049): K6119_RS06615 (WP_221837061.1, 156 aa)
- RpsH, Ribosomal protein S8 (COG0096): K6119_RS06530 (WP_221837008.1, 130 aa)
- RpsI, Ribosomal protein S9 (COG0103): K6119_RS07710 (WP_221837706.1, 128 aa)
- RpsJ, Ribosomal protein S10 (COG0051): K6119_RS06605 (WP_221837057.1, 101 aa)
- RpsK, Ribosomal protein S11 (COG0100): K6119_RS06480 (WP_221836965.1, 128 aa)
- RpsL, Ribosomal protein S12 (COG0048): K6119_RS06620 (WP_221837063.1, 125 aa)
- RpsM, Ribosomal protein S13 (COG0099): K6119_RS06485 (WP_221836968.1, 124 aa)
- RpsN, Ribosomal protein S14 (COG0199): K6119_RS06535 (WP_221837010.1, 95 aa)
- RpsO, Ribosomal protein S15P/S13E (COG0184): K6119_RS18825 (WP_221834730.1, 89 aa)
- RpsP, Ribosomal protein S16 (COG0228): K6119_RS19115 (WP_221834674.1, 214 aa)
- RpsQ, Ribosomal protein S17 (COG0186): K6119_RS06555 (WP_221837021.1, 86 aa)
- RpsR, Ribosomal protein S18 (COG0238): K6119_RS01100 (WP_221834402.1, 87 aa)
- RpsS, Ribosomal protein S19 (COG0185): K6119_RS06580 (WP_221837043.1, 88 aa)
- RpsT, Ribosomal protein S20 (COG0268): K6119_RS04860 (WP_221835939.1, 84 aa)
- RpsU, Ribosomal protein S21 (COG0828): K6119_RS14905 (WP_221832968.1, 63 aa)
